Amino Acid Metabolism in Thiobacillus denitrificans RG
Subsystem of EMBL GEMs Thiobacillus denitrificans RG, a genome-scale metabolic model of Thiobacillus denitrificans RG. It holds 3 reactions and 3 genes.
The model file names no subsystems; reactions are grouped by the subsystem or pathway that their identifiers have in BiGG, VMH, KEGG or MetaCyc, so a group may be only a fragment of its pathway.

1. L-alanine dehydrogenase, EC 1.4.1.1
   L-Alanine + H2O + NAD+ -> H+ + NADH + Ammonium + Pyruvate  (cytosol)
   Genes: WP_059752053.1

2. Ornithine transacetylase, EC 2.3.1.35
   N2-Acetyl-L-ornithine + L-Glutamate <-> N-Acetyl-L-glutamate + Ornithine  (cytosol)
   Genes: WP_059755847.1

3. Phosphoserine:homoserine phosphotransferase
   L-Homoserine + O-Phospho-L-serine -> O-Phospho-L-homoserine + L-Serine  (cytosol)
   Genes: WP_059752075.1